Clusters of the STRING functional association network
Organism: Streptomyces globisporus C-1027

Nickel cation binding: ureD, ureG, ureF, ureC, ureB, ureA
2-Oxocarboxylic acid metabolism, and Lysine biosynthesis: WQO_RS00580, argH, argG, argR, argD, argB, argJ, argC, dapA, dapD, WQO_RS07595, leuA, asd, WQO_RS11560, ilvD, WQO_RS16305, WQO_RS18585, WQO_RS18890, WQO_RS18895, thrC, rocD, lysA, ilvA, WQO_RS22700, WQO_RS23135, dapE, lysA-2, WQO_RS24600, thrB, arcA, WQO_RS25225, WQO_RS25475, ilvN, ilvC, leuB, WQO_RS25545, cimA, leuC, leuD, dapB, dapA-2, dapF, arcA-2, argF, WQO_RS29660, WQO_RS30785, WQO_RS31305, WQO_RS33425
Mostly uncharacterized, incl. Ion transporter-like, CBS domain, and PepSY domain: WQO_RS00860, WQO_RS00865, WQO_RS00870, WQO_RS04215, WQO_RS04220, WQO_RS04225, WQO_RS04230, WQO_RS04235, WQO_RS04240, mug, WQO_RS04255, WQO_RS10340, WQO_RS10345, WQO_RS10350, WQO_RS10355, WQO_RS10360, WQO_RS17170, WQO_RS17175
Mixed, incl. Ion transporter-like, CBS domain, and PepSY domain: WQO_RS00860, WQO_RS00865, WQO_RS00870, WQO_RS04215, WQO_RS04220, WQO_RS04225, WQO_RS04230, WQO_RS04235, WQO_RS04240, mug, WQO_RS04255, WQO_RS17170, WQO_RS17175
Branched-chain amino acid metabolic process, and Lysine biosynthesis: WQO_RS00580, dapA, dapD, WQO_RS07595, leuA, asd, WQO_RS11560, ilvD, WQO_RS16305, WQO_RS18585, WQO_RS18890, WQO_RS18895, thrC, lysA, ilvA, WQO_RS22700, WQO_RS23135, dapE, lysA-2, WQO_RS24600, thrB, WQO_RS25475, ilvN, ilvC, leuB, WQO_RS25545, cimA, leuC, leuD, dapB, dapA-2, dapF, WQO_RS31305, WQO_RS33425
Mixed, incl. Ion transporter-like, CBS domain, and Ribbon-helix-helix: WQO_RS04215, WQO_RS04220, WQO_RS04225, WQO_RS04230, WQO_RS04235, WQO_RS04240
Valine, leucine and isoleucine biosynthesis, and Threonine biosynthetic process: WQO_RS07595, leuA, WQO_RS11560, ilvD, WQO_RS16305, thrC, ilvA, WQO_RS22700, WQO_RS23135, WQO_RS24600, thrB, WQO_RS25475, ilvN, ilvC, leuB, WQO_RS25545, cimA, leuC, leuD, WQO_RS33425
Mixed, incl. PepSY domain, and Epoxide hydrolase-like: WQO_RS00860, WQO_RS00865, WQO_RS00870, WQO_RS17170, WQO_RS17175
Branched-chain amino acid biosynthetic process, and Threonine synthase activity: leuA, WQO_RS11560, ilvD, thrC, ilvA, WQO_RS23135, WQO_RS24600, thrB, WQO_RS25475, ilvN, ilvC, leuB, leuC, leuD, WQO_RS33425
Mixed, incl. Alpha/Beta hydrolase fold: WQO_RS10340, WQO_RS10345, WQO_RS10350, WQO_RS10355, WQO_RS10360
Valine, leucine and isoleucine biosynthesis: leuA, WQO_RS11560, ilvD, WQO_RS25475, ilvN, ilvC, leuB, leuC, leuD, WQO_RS33425
Mixed, incl. Dipeptidase activity, and Site of DNA damage: WQO_RS04745, WQO_RS04760, WQO_RS04765, WQO_RS14240, WQO_RS14245, WQO_RS14255
Valine biosynthetic process: WQO_RS11560, WQO_RS25475, ilvN, ilvC, WQO_RS33425
Mixed, incl. Family of unknown function DUF5682, and AAA domain (dynein-related subfamily): WQO_RS18315, WQO_RS18320, WQO_RS18325, WQO_RS18330, WQO_RS18335, WQO_RS21920, WQO_RS21925, WQO_RS21930, WQO_RS21935, WQO_RS21940, WQO_RS21945, WQO_RS21950, WQO_RS31760, WQO_RS31765, WQO_RS31775, WQO_RS31780, WQO_RS31785, WQO_RS31790, WQO_RS31795, WQO_RS31800
Mixed, incl. Family of unknown function DUF5682, and AAA domain (dynein-related subfamily): WQO_RS21920, WQO_RS21925, WQO_RS21930, WQO_RS21935, WQO_RS21940, WQO_RS21945, WQO_RS21950, WQO_RS31760, WQO_RS31765, WQO_RS31775, WQO_RS31780, WQO_RS31785, WQO_RS31790, WQO_RS31795, WQO_RS31800
Mixed, incl. Family of unknown function DUF5682, and Peptidyl-lysine modification to peptidyl-hypusine: WQO_RS31775, WQO_RS31780, WQO_RS31785, WQO_RS31790, WQO_RS31795
Mixed, incl. Family of unknown function DUF5682, and SWIM zinc finger: WQO_RS21920, WQO_RS21925, WQO_RS21930, WQO_RS21935, WQO_RS21940
Mixed, incl. Protein of unknown function DUF6243: WQO_RS18315, WQO_RS18320, WQO_RS18325, WQO_RS18330, WQO_RS18335
Mixed, incl. Immune inhibitor A peptidase M6, and Cold shock, CspA: WQO_RS12420, WQO_RS12425, WQO_RS12430, WQO_RS19555, WQO_RS19565
Mixed, incl. Transmembrane secretion effector: WQO_RS10030, WQO_RS10035, WQO_RS10040, WQO_RS10045, WQO_RS10050
Spore wall, and Pilus: WQO_RS28385, WQO_RS28390, WQO_RS28395, WQO_RS28400, WQO_RS28405, WQO_RS28410
Leucine biosynthesis: leuA, ilvD, leuB, leuC, leuD
Mixed, incl. PIN-like domain superfamily: WQO_RS20655, WQO_RS20660, WQO_RS23090, WQO_RS23100, WQO_RS23105
Mixed, incl. Integrin alpha, N-terminal, and AAA domain: WQO_RS10285, WQO_RS10290, WQO_RS10295, WQO_RS10300, WQO_RS10305
Threonine biosynthetic process: thrC, ilvA, WQO_RS23135, WQO_RS24600, thrB
Valine, leucine and isoleucine biosynthesis: WQO_RS07595, WQO_RS16305, WQO_RS22700, WQO_RS25545, cimA
Lysine biosynthesis: WQO_RS00580, dapA, dapD, asd, WQO_RS18585, WQO_RS18890, WQO_RS18895, lysA, dapE, lysA-2, dapB, dapA-2, dapF, WQO_RS31305
Diaminopimelate biosynthesis, and Aspartate-semialdehyde dehydrogenase: dapA, asd, WQO_RS18890, WQO_RS18895, dapB, dapA-2
Arginine biosynthesis, and Ureohydrolase: argH, argG, argR, argD, argB, argJ, argC, rocD, WQO_RS29660, WQO_RS30785
Arginine biosynthesis: argR, argD, argB, argJ, argC
Mixed, incl. 3Fe-4S, and L-aspartate:2-oxoglutarate aminotransferase activity: WQO_RS15010, pheA, WQO_RS21270, WQO_RS23545, WQO_RS23550, fdxA, WQO_RS23560
Phenylalanine, tyrosine and tryptophan biosynthesis, and Histidine biosynthetic process: hisG, hisE, aroQ, aroB, aroC, WQO_RS05210, WQO_RS05445, WQO_RS05450, WQO_RS05455, WQO_RS06605, aroH, cobC, WQO_RS07785, trpA, trpB, trpC, trpE, hisI, WQO_RS08010, WQO_RS08015, WQO_RS08020, hisF, WQO_RS08030, priA-2, hisH, WQO_RS36355, hisB, hisC, hisD, WQO_RS08065, WQO_RS08070, WQO_RS08075, ybaK, WQO_RS08380, WQO_RS08385, trpD, WQO_RS17105, pat, WQO_RS19270, WQO_RS21830, hisN, aroA, pabB, aroA-2, WQO_RS28985, WQO_RS29005
Aromatic amino acid family biosynthetic process, and Anthranilate synthase/para-aminobenzoate synthase like domain: aroQ, aroB, aroC, WQO_RS05210, WQO_RS06605, aroH, WQO_RS07785, trpA, trpB, trpC, trpE, WQO_RS08380, WQO_RS08385, trpD, WQO_RS17105, WQO_RS21830, aroA, pabB, aroA-2, WQO_RS28985, WQO_RS29005
Chorismate metabolic process: aroQ, aroB, aroC, WQO_RS05210, WQO_RS06605, aroH, WQO_RS07785, WQO_RS08380, WQO_RS21830, aroA, aroA-2
Chorismate biosynthetic process: aroQ, aroB, aroC, WQO_RS05210, aroA, aroA-2
Chorismate mutase activity, and Aromatic amino acid family biosynthetic process, prephenate pathway: WQO_RS06605, aroH, WQO_RS07785, WQO_RS08380, WQO_RS21830
Tryptophan biosynthetic process, and Anthranilate synthase/para-aminobenzoate synthase like domain: trpA, trpB, trpC, trpE, WQO_RS08385, trpD, WQO_RS17105, pabB, WQO_RS28985, WQO_RS29005
Tryptophan biosynthesis: trpA, trpC, trpE, trpD, WQO_RS17105
Mixed, incl. Histidine biosynthetic process, and Lon protease, N-terminal domain: hisG, hisE, cobC, hisI, WQO_RS08010, WQO_RS08015, hisF, WQO_RS08030, priA-2, hisH, WQO_RS36355, hisB, hisC, hisD, WQO_RS08065, WQO_RS08070, WQO_RS08075, ybaK, pat, WQO_RS19270, hisN
Histidine biosynthetic process: hisG, hisE, cobC, hisI, hisF, priA-2, hisH, hisB, hisC, hisD, pat, hisN
